Non-phosphorylated Entner-Doudoroff pathway in Pedobacter heparinus DSM 2366

Genome GCF_000023825.1 (Bacteroidota); 6 of 11 orthologous groups present.

- Gdh, Glucose 1-dehydrogenase (COG1063; EC 1.1.1.47): PHEP_RS13565 (WP_015808551.1, 337 aa), PHEP_RS18800 (WP_015809569.1, 341 aa)
  (1) D-glucose + NADP(+) = D-glucono-1,5-lactone + NADPH + H(+). (2) D-glucose + NAD(+) = D-glucono-1,5-lactone + NADH + H(+)
- Gld, Glucose 1-dehydrogenase (COG2303; EC 1.1.5.9): PHEP_RS09785 (WP_015807789.1, 558 aa), PHEP_RS09835 (WP_015807799.1, 480 aa), PHEP_RS12265 (WP_015808290.1, 566 aa), PHEP_RS12930 (WP_015808424.1, 578 aa), PHEP_RS18185 (WP_015809445.1, 567 aa)
  a quinone + D-glucose = D-glucono-1,5-lactone + a quinol
- Gnl, Gluconolactonase (COG3386; EC 3.1.1.17): PHEP_RS02260 (WP_012780630.1, 273 aa), PHEP_RS06800 (WP_012781518.1, 439 aa), PHEP_RS11470 (WP_015808131.1, 295 aa), PHEP_RS17765 (WP_015809370.1, 268 aa), PHEP_RS21700 (WP_015808789.1, 2296 aa)
  D-glucono-1,5-lactone + H2O = D-gluconate + H(+)
- GntF, Gluconate kinase (COG1070; EC 2.7.1.12): PHEP_RS08030 (WP_015807433.1, 490 aa), PHEP_RS17430 (WP_015809303.1, 484 aa), PHEP_RS17435 (WP_015809304.1, 482 aa), PHEP_RS19360 (WP_036675273.1, 463 aa)
  D-gluconate + ATP = 6-phospho-D-gluconate + ADP + H(+)
- Gad, Gluconate dehydratase (COG4948; EC 4.2.1.39): PHEP_RS00485 (WP_012780276.1, 345 aa), PHEP_RS07210 (WP_012781600.1, 365 aa), PHEP_RS08470 (WP_202901237.1, 429 aa), PHEP_RS12870 (WP_015808412.1, 388 aa)
  D-gluconate = 2-dehydro-3-deoxy-D-gluconate + H2O
- GarK, Glycerate 2-kinase (COG1929; EC 2.7.1.165): PHEP_RS15105 (WP_015808852.1, 377 aa)
  (R)-glycerate + ATP = (2R)-2-phosphoglycerate + ADP + H(+)
Not found in this genome: GntK (COG3265), CutA (COG1529), CutB (COG1319), CutC (COG2080), GckA (COG2379)
